Protoheme biosynthesis in Drosophila sechellia

Class: Porphyrin-containing compound metabolism. Proteins placed by automatic annotation (unreviewed entries).

Sub-pathway: protoheme from protoporphyrin-IX
Step 1 of 1: protoporphyrin ferrochelatase (EC 4.98.1.1). Genes: Dsec\GM16409 (Dsec_GM16409, B4IJ43)
  heme b + 2 H(+) = protoporphyrin IX + Fe(2+) [RHEA:22584]
